(R)-mevalonate biosynthesis in Vombatus ursinus

Class: Metabolic intermediate biosynthesis. Proteins placed by automatic annotation (unreviewed entries).

Sub-pathway: (R)-mevalonate from acetyl-CoA
Step 2 of 3: hydroxymethylglutaryl-CoA synthase (EC 2.3.3.10). Genes: HMGCS1 (A0A4X2JVA7), HMGCS2 (A0A4X2KEY1)
  acetoacetyl-CoA + acetyl-CoA + H2O = (3S)-3-hydroxy-3-methylglutaryl-CoA + CoA + H(+) [RHEA:10188]
Step 3 of 3: hydroxymethylglutaryl-CoA reductase (NADPH) (EC 1.1.1.34). Genes: HMGCR (A0A4X2LK71)
  (R)-mevalonate + 2 NADP(+) + CoA = (3S)-3-hydroxy-3-methylglutaryl-CoA + 2 NADPH + 2 H(+) [RHEA:15989]
